Organism: Thermomonas aquatica. Proteins placed by automatic annotation (unreviewed entries).

Sub-pathway: adenosylcobalamin from cob(II)yrinate a,c-diamide
Step 2 of 7: corrinoid adenosyltransferase (EC 2.5.1.17). Genes: FHQ07_05230 (A0A5B7ZSI6)
  2 cob(II)yrinate a,c diamide + reduced [electron-transfer flavoprotein] + 2 ATP = 2 adenosylcob(III)yrinate a,c-diamide + 2 triphosphate + oxidized [electron-transfer flavoprotein] + 3 H(+) [RHEA:11528]
  2 cob(II)alamin + reduced [electron-transfer flavoprotein] + 2 ATP = 2 adenosylcob(III)alamin + 2 triphosphate + oxidized [electron-transfer flavoprotein] + 3 H(+) [RHEA:28671]

Sub-pathway: precorrin-2 from uroporphyrinogen III
Step 1 of 1: uroporphyrinogen-III C-methyltransferase (EC 2.1.1.107); precorrin-2 dehydrogenase (EC 1.3.1.76); sirohydrochlorin ferrochelatase (EC 4.99.1.4). Genes: cobA (FHQ07_11895, A0A5B7ZRY3)
  uroporphyrinogen III + 2 S-adenosyl-L-methionine = precorrin-2 + 2 S-adenosyl-L-homocysteine + H(+) [RHEA:32459]
  precorrin-2 + NAD(+) = sirohydrochlorin + NADH + 2 H(+) [RHEA:15613]
  siroheme + 2 H(+) = sirohydrochlorin + Fe(2+) [RHEA:24360]

Pathway: adenosylcobalamin biosynthesis (cofactor biosynthesis) in Thermomonas aquatica.
